Menaquinone biosynthesis in Gluconobacter aidae

Class: Quinol/quinone metabolism. Proteins placed by automatic annotation (unreviewed entries).

Sub-pathway: menaquinol from 1,4-dihydroxy-2-naphthoate
Step 2 of 2: demethylmenaquinone methyltransferase (EC 2.1.1.163); 2-methoxy-6-polyprenyl-1,4-benzoquinol methylase (EC 2.1.1.201). Genes: ubiE (GFJ39_01135, A0A7X1VNC2)
  a 2-demethylmenaquinol + S-adenosyl-L-methionine = a menaquinol + S-adenosyl-L-homocysteine + H(+) [RHEA:42640]
  a 2-methoxy-6-(all-trans-polyprenyl)benzene-1,4-diol + S-adenosyl-L-methionine = a 5-methoxy-2-methyl-3-(all-trans-polyprenyl)benzene-1,4-diol + S-adenosyl-L-homocysteine + H(+) [RHEA:28286]
